A KEGG organism pathway
Organism: Streptomyces sirii (Prokaryotes > Bacteria > Actinomycetota > Streptomyces)
Genes are placed on KEGG's reference pathway by orthology. The organism may not use every step.
Only part of this genome's gene assignments is listed here.

Genes:
  WAB15_12700: sialidase family protein [K01186; EC 3.2.1.18]
  WAB15_16345: beta-N-acetylhexosaminidase [K12373; EC 3.2.1.52]

The pathway described above: Other glycan degradation - Streptomyces sirii
KEGG pathway ssir00511
Class: Metabolism > Glycan biosynthesis and metabolism
